Transport, Outer Membrane in Streptomyces rimosus subsp rimosus NRRL ISP 5260
Subsystem of EMBL GEMs Streptomyces rimosus subsp rimosus NRRL ISP 5260, a genome-scale metabolic model of Streptomyces rimosus subsp rimosus NRRL ISP 5260. It holds 21 reactions and 3 genes.
The model file names no subsystems; reactions are grouped by the subsystem or pathway that their identifiers have in BiGG, VMH, KEGG or MetaCyc, so a group may be only a fragment of its pathway.

1. Ketogluconate transport via diffusion  extracellular to periplasm (2DHGLCNtex)
   2-Dehydro-D-gluconate [extracellular space] ⇌ 2-Dehydro-D-gluconate [periplasm]

2. 3,4DHBZt2 (3_4DHBZt2)
   3,4-Dihydroxybenzoate [extracellular space] ⇌ 3,4-Dihydroxybenzoate [periplasm]

3. 4-hydroxybenzaldehyde transport via diffusion (extracellular to periplasm) (4HBALDtex)
   4-Hydroxybenzaldehyde [extracellular space] ⇌ 4-Hydroxybenzaldehyde [periplasm]
   Genes: WP_003982760.1

4. 4-Hydroxybenzoate transport (extracellular) (4HBZtex)
   4-Hydroxybenzoate [extracellular space] ⇌ 4-Hydroxybenzoate [periplasm]
   Genes: WP_003982760.1

5. N-acetylneuraminate transport via diffusion (extracellular to periplasm) (ACNAMtex)
   N-Acetylneuraminate [extracellular space] ⇌ N-Acetylneuraminate [periplasm]

6. Arsenate transporter (extracellular to periplasm) (ASO4tex)
   Arsenate [extracellular space] ⇌ Arsenate [periplasm]
   Genes: WP_003982760.1

7. Butanol transport via diffusion (extracellular to periplasm) (BTOHtex)
   Butanol [extracellular space] ⇌ Butanol [periplasm]
   Genes: WP_003982760.1

8. Benzyl alcohol transport via diffusion (extraorganism to periplasm) (BZALCtex)
   Benzyl alcohol [periplasm] ⇌ Benzyl alcohol [extracellular space]
   Genes: WP_003982760.1

9. Benzoate transport via diffusion (extracellular to periplasm) (BZtex)
   Benzoate [extracellular space] ⇌ Benzoate [periplasm]
   Genes: WP_003982760.1

10. CHOLS LPAREN ex RPAREN (CHOLS_ex)
   Choline sulfate [extracellular space] ⇌ Choline sulfate [periplasm]
   Genes: WP_003979974.1

11. Deoxyadenosine transport via diffusion (extracellular to periplasm) (DADNtex)
   Deoxyadenosine [extracellular space] ⇌ Deoxyadenosine [periplasm]

12. Deoxycytidine transport via diffusion (extracellular to periplasm) (DCYTtex)
   Deoxycytidine [extracellular space] ⇌ Deoxycytidine [periplasm]

13. Guanine transport via diffusion (extracellular to periplasm) (GUAtex)
   Guanine [extracellular space] ⇌ Guanine [periplasm]
   Genes: WP_003982760.1

14. 4-hydroxyphenylacetate transport via diffusion (extracellular to periplasm) (HPAtex)
   4-Hydroxyphenylacetate [extracellular space] ⇌ 4-Hydroxyphenylacetate [periplasm]
   Genes: WP_003987449.1

15. Inosine transport via diffusion (extracellular to periplasm) (INStex)
   Inosine [extracellular space] ⇌ Inosine [periplasm]

16. L-cysteate transport via ABC system  (extracellular to periplasm) (LCYSTtex)
   L-Cysteate [extracellular space] ⇌ L-Cysteate [periplasm]
   Genes: WP_003982760.1

17. Oxalate:Formate antiporter (extracellular to periplasm) (OXFOtex)
   Oxalate [extracellular space] ⇌ Oxalate [periplasm]
   Genes: WP_003982760.1

18. Protoheme transport irreversible out via diffusion (periplasm to extracellular) (PHEMEtiex)
   Protoheme [periplasm] → Protoheme [extracellular space]

19. Toluene  outer membrane porin transport (TOLtex)
   Toluene [extracellular space] ⇌ Toluene [periplasm]
   Genes: WP_003982760.1

20. Tetradecanoate transport via facilitated irreversible diffusion (extracellular to periplasm) (TTDCAtexi)
   Tetradecanoate (n-C14:0) [extracellular space] → Tetradecanoate (n-C14:0) [periplasm]

21. Vanillate transport via diffusion  extracellular to periplasm (VANLTtex)
   Vanillate [extracellular space] ⇌ Vanillate [periplasm]

Genes: WP_003982760.1, WP_003979974.1, WP_003987449.1